Organism: Gordonibacter pamelaeae. Proteins placed by automatic annotation (unreviewed entries).

Sub-pathway: L-homocysteine from S-adenosyl-L-homocysteine
Step 1 of 1: adenosylhomocysteinase (EC 3.13.2.1). Genes: ahcY (C1877_03405, A0A369M3C8)
  S-adenosyl-L-homocysteine + H2O = L-homocysteine + adenosine [RHEA:21708]

Pathway: L-homocysteine biosynthesis (amino-acid biosynthesis) in Gordonibacter pamelaeae.
